A KEGG organism pathway
Organism: Candidatus Pseudothioglobus singularis (Prokaryotes > Bacteria > other Gammaproteobacteria > Pseudothioglobus)
Genes are placed on KEGG's reference pathway by orthology. The organism may not use every step.

## Reaction sequence 1 (genes listed for only part of it)
Step 1: L-Aspartate => 4-Phospho-L-aspartate. ATP + L-Aspartate <=> ADP + 4-Phospho-L-aspartate (R00480, EC 2.7.2.4). Catalysed by aspartate kinase: W908_07560.
Step 2: 4-Phospho-L-aspartate => L-Aspartate 4-semialdehyde. L-Aspartate 4-semialdehyde + Orthophosphate + NADP+ <=> 4-Phospho-L-aspartate + NADPH + H+ (R02291, EC 1.2.1.11). Catalysed by aspartate-semialdehyde dehydrogenase: W908_07425.
Step 3: L-Aspartate 4-semialdehyde <=> L-Homoserine. L-Homoserine + NAD+ <=> L-Aspartate 4-semialdehyde + NADH + H+ (R01773, EC 1.1.1.3). Catalysed by homoserine dehydrogenase: W908_02455. Alternatively: L-Homoserine + NADP+ <=> L-Aspartate 4-semialdehyde + NADPH + H+ (R01775, EC 1.1.1.3). Catalysed by homoserine dehydrogenase: W908_02455.
Step 4: L-Homoserine <=> O-Succinyl-L-homoserine. Succinyl-CoA + L-Homoserine <=> CoA + O-Succinyl-L-homoserine (R01777, EC 2.3.1.46). Catalysed by homoserine O-acetyltransferase/O-succinyltransferase: W908_01955; homoserine O-succinyltransferase/O-acetyltransferase: W908_08685.
Step 5: O-Succinyl-L-homoserine => L-Cystathionine. O-Succinyl-L-homoserine + L-Cysteine <=> L-Cystathionine + Succinate (R03260, EC 2.5.1.48). Catalysed by cystathionine gamma-synthase: W908_02370.
Step 6: From the product of step 3: L-Homoserine => O-Phospho-L-homoserine. Reaction R01771. No gene is listed for this step.
Step 7: O-Phospho-L-homoserine => L-Cystathionine. Reaction R13363. No gene is listed for this step.
Step 8: L-Cystathionine => L-Homocysteine. L-Cystathionine + H2O <=> L-Homocysteine + Ammonia + Pyruvate (R01286, EC 4.4.1.13). Catalysed by cysteine-S-conjugate beta-lyase: W908_07955.
Step 9: L-Homocysteine => L-Methionine. 5-Methyltetrahydrofolate + L-Homocysteine <=> Tetrahydrofolate + L-Methionine (R00946, EC 2.1.1.13). Catalysed by 5-methyltetrahydrofolate--homocysteine methyltransferase: W908_05695, W908_08090. Alternatively: 5-Methyltetrahydropteroyltri-L-glutamate + L-Homocysteine <=> Tetrahydropteroyltri-L-glutamate + L-Methionine (R04405, EC 2.1.1.14). Catalysed by 5-methyltetrahydropteroyltriglutamate--homocysteine methyltransferase: W908_00420.

## Reaction sequence 2 (genes listed for only part of it)
Step 1: L-Methionine => S-Adenosyl-L-methionine. Orthophosphate + Diphosphate + S-Adenosyl-L-methionine <=> ATP + L-Methionine + H2O (R00177, EC 2.5.1.6). Catalysed by S-adenosylmethionine synthetase: W908_02675.
Step 2: S-Adenosyl-L-methionine => S-Adenosyl-L-homocysteine. Reaction R04858. No gene is listed for this step.
Step 3: S-Adenosyl-L-homocysteine => L-Homocysteine. S-Adenosyl-L-homocysteine + H2O <=> Adenosine + L-Homocysteine (R00192, EC 3.13.2.1). Catalysed by adenosylhomocysteinase: W908_02670.
Step 4: L-Serine + L-Homocysteine => L-Cystathionine. Reaction R01290. No gene is listed for this step.

## Further reactions
5'-Methylthioadenosine => S-Methyl-5-thio-D-ribose 1-phosphate. 5'-Methylthioadenosine + Orthophosphate <=> Adenine + S-Methyl-5-thio-D-ribose 1-phosphate (R01402, EC 2.4.2.28). Catalysed by 5'-methylthioadenosine phosphorylase: W908_07085; purine-nucleoside/S-methyl-5'-thioadenosine phosphorylase / adenosine deaminase: W908_06360.
S-Methyl-5-thio-D-ribose 1-phosphate <=> S-Methyl-5-thio-D-ribulose 1-phosphate (R04420, EC 5.3.1.23). Catalysed by methylthioribose-1-phosphate isomerase: mtnA (W908_07075).
L-Serine <=> O-Acetyl-L-serine. L-Serine + Acetyl-CoA <=> O-Acetyl-L-serine + CoA (R00586, EC 2.3.1.30). Catalysed by serine O-acetyltransferase: W908_04980.
Methanethiol => L-Methionine. O-Acetyl-L-homoserine + Methanethiol <=> L-Methionine + Acetate (R00651, EC 2.5.1.49). Catalysed by O-acetylhomoserine (thiol)-lyase: W908_00130.
L-Homoserine => O-Acetyl-L-homoserine. Acetyl-CoA + L-Homoserine <=> CoA + O-Acetyl-L-homoserine (R01776, EC 2.3.1.31). Catalysed by homoserine O-acetyltransferase/O-succinyltransferase: W908_01955; homoserine O-succinyltransferase/O-acetyltransferase: W908_08685.
O-Acetyl-L-homoserine => L-Homocysteine. O-Acetyl-L-homoserine + Hydrogen sulfide <=> L-Homocysteine + Acetate (R01287, EC 2.5.1.49). Catalysed by O-acetylhomoserine (thiol)-lyase: W908_00130.
O-Acetyl-L-homoserine => L-Homocysteine. O-Acetyl-L-homoserine + Thiosulfate + Thioredoxin + H+ <=> L-Homocysteine + Sulfite + Thioredoxin disulfide + Acetate (R02026). Catalysed by cystathionine gamma-synthase: W908_02370; O-acetylhomoserine (thiol)-lyase: W908_00130.
O-Acetyl-L-homoserine => L-Cystathionine. O-Acetyl-L-homoserine + L-Cysteine <=> L-Cystathionine + Acetate (R03217, EC 2.5.1.48). Catalysed by cystathionine gamma-synthase: W908_02370.
O-Succinyl-L-homoserine => 2-Oxobutanoate. O-Succinyl-L-homoserine + H2O <=> 2-Oxobutanoate + Succinate + Ammonia (R00999, EC 2.5.1.48). Catalysed by cystathionine gamma-synthase: W908_02370.
2-Oxobutanoate <=> (S)-2-Aminobutanoate. (S)-2-Aminobutanoate + 2-Oxoglutarate <=> 2-Oxobutanoate + L-Glutamate (R10991, EC 2.6.1.42). Catalysed by branched-chain amino acid aminotransferase: W908_05005.
(S)-2-Aminobutanoate => gamma-L-Glutamyl-L-2-aminobutyrate. ATP + L-Glutamate + (S)-2-Aminobutanoate <=> ADP + Orthophosphate + gamma-L-Glutamyl-L-2-aminobutyrate (R10993, EC 6.3.2.2). Catalysed by glutamate---cysteine ligase: W908_07830.
gamma-L-Glutamyl-L-2-aminobutyrate => Ophthalmate. ATP + gamma-L-Glutamyl-L-2-aminobutyrate + Glycine <=> ADP + Orthophosphate + Ophthalmate (R10994, EC 6.3.2.3). Catalysed by glutathione synthase: W908_08460.
O-Succinyl-L-homoserine => L-Homocysteine. O-Succinyl-L-homoserine + Hydrogen sulfide <=> L-Homocysteine + Succinate (R01288, EC 2.5.1.48, 2.5.1.-). Catalysed by cystathionine gamma-synthase: W908_02370; O-succinylhomoserine sulfhydrylase: W908_07745.
L-Cysteine <=> Pyruvate. L-Cysteine + H2O <=> Hydrogen sulfide + Pyruvate + Ammonia (R00782, EC 4.4.1.13). Catalysed by cysteine-S-conjugate beta-lyase: W908_07955.
3-Sulfino-L-alanine => 3-Sulfinylpyruvate. 3-Sulfino-L-alanine + 2-Oxoglutarate <=> 3-Sulfinylpyruvate + L-Glutamate (R02619, EC 2.6.1.1). Catalysed by aspartate aminotransferase: W908_03370.
L-Cysteine <=> Mercaptopyruvate. L-Cysteine + 2-Oxoglutarate <=> Mercaptopyruvate + Glutamate (R00896, EC 2.6.1.1). Catalysed by aspartate aminotransferase: W908_03370.
L-Cysteate <=> 3-Sulfopyruvate. L-Cysteate + 2-Oxoglutarate <=> 3-Sulfopyruvate + L-Glutamate (R02433, EC 2.6.1.1). Catalysed by aspartate aminotransferase: W908_03370.
L-Cysteate => HSO3- + Pyruvate. L-Cysteate + H2O <=> Pyruvate + HSO3- + Ammonia (R07634, EC 4.4.1.25). Catalysed by L-cysteate sulfo-lyase: W908_04440.
L-Cystine => Thiocysteine. L-Cystine + H2O <=> Pyruvate + Ammonia + Thiocysteine (R02408, EC 4.4.1.13). Catalysed by cysteine-S-conjugate beta-lyase: W908_07955.
L-Serine => Dehydroalanine. L-Serine <=> Dehydroalanine + H2O (R00590, EC 4.3.1.17). Catalysed by L-serine dehydratase: W908_00545.
O-Phospho-L-serine <=> 3-Phosphonooxypyruvate. O-Phospho-L-serine + 2-Oxoglutarate <=> 3-Phosphonooxypyruvate + L-Glutamate (R04173, EC 2.6.1.52). Catalysed by phosphoserine aminotransferase: W908_03410.
3-Phosphonooxypyruvate <=> 3-Phospho-D-glycerate. 3-Phospho-D-glycerate + NAD+ <=> 3-Phosphonooxypyruvate + NADH + H+ (R01513, EC 1.1.1.95). Catalysed by D-3-phosphoglycerate dehydrogenase / 2-oxoglutarate reductase: W908_03415.
O-Acetyl-L-serine => S-Sulfo-L-cysteine. O-Acetyl-L-serine + Thiosulfate <=> S-Sulfo-L-cysteine + Acetate (R03132, EC 2.5.1.144). Catalysed by S-sulfo-L-cysteine synthase (O-acetyl-L-serine-dependent): W908_02445.
(2R)-3-Sulfolactate <=> 3-Sulfopyruvate. (2R)-3-Sulfolactate + NAD+ <=> 3-Sulfopyruvate + NADH + H+ (R07136, EC 1.1.1.37). Catalysed by malate dehydrogenase: W908_02200.
(2R)-3-Sulfolactate <=> 3-Sulfopyruvate. (2R)-3-Sulfolactate + NADP+ <=> 3-Sulfopyruvate + NADPH + H+ (R07137, EC 1.1.1.338). Catalysed by (2R)-3-sulfolactate dehydrogenase (NADP+): W908_08240.
(2R)-3-Sulfolactate => HSO3- + Pyruvate. (2R)-3-Sulfolactate <=> Pyruvate + HSO3- (R07633, EC 4.4.1.24). Catalysed by (2R)-sulfolactate sulfo-lyase subunit alpha: W908_01100; (2R)-sulfolactate sulfo-lyase subunit beta: W908_01095.
D-Cysteate + H2O <=> Pyruvate + HSO3- + Ammonia (R13759). Catalysed by L-cysteate sulfo-lyase: W908_04440.

## Compounds on the reference map, across all species
S-Adenosyl-L-methionine; S-Adenosyl-L-homocysteine; Pyruvate; L-Alanine; L-Aspartate; Glutathione; Sulfate; L-Serine; L-Methionine; Sulfite; L-Cysteine; 2-Oxobutanoate; L-Homocysteine; 5'-Methylthioadenosine; 3-Phospho-D-glycerate; L-Homoserine; Hydrogen sulfide; Methanethiol; L-Aspartate 4-semialdehyde; L-Cystine; L-Cysteate; 3-Sulfino-L-alanine; D-Cysteine; Mercaptopyruvate; O-Acetyl-L-serine; O-Phospho-L-serine; O-Acetyl-L-homoserine; O-Succinyl-L-homoserine; S-Adenosylmethioninamine; 4-Methylthio-2-oxobutanoic acid; 1-Aminocyclopropane-1-carboxylate; L-Homocystine; Thiocysteine; Dehydroalanine; L-Cystathionine; (S)-2-Aminobutanoate; L-Methionine S-oxide; 4-Phospho-L-aspartate; 5-Methylthio-D-ribose; N-Formylmethionine; 3-Phosphonooxypyruvate; S-Inosyl-L-homocysteine; S-Ribosyl-L-homocysteine; S-Methyl-5-thio-D-ribose 1-phosphate; S-Methyl-5-thio-D-ribulose 1-phosphate; Nicotianamine; Aminoacyl-L-methionine; S-Glutathionyl-L-cysteine; 3-Sulfinylpyruvate; 3-Sulfopyruvate; 3-Mercaptolactate; S-Sulfo-L-cysteine; Ethylene; 3-(Methylthio)propanoate; Sulfur dioxide; 1-Deoxy-D-xylulose 5-phosphate; HSO3-; (S)-3-Sulfolactate; (2R)-3-Sulfolactate; 1,2-Dihydroxy-5-(methylthio)pent-1-en-3-one; 2,3-Diketo-5-methylthiopentyl-1-phosphate; 2-Hydroxy-3-keto-5-methylthiopentenyl-1-phosphate; N-Acyl-L-homoserine lactone; 5'-S-Methyl-5'-thioinosine; gamma-L-Glutamyl-L-2-aminobutyrate; Ophthalmate; S-Methyl-1-thio-D-xylulose 5-phosphate

Name of this pathway: Cysteine and methionine metabolism - Candidatus Pseudothioglobus singularis
KEGG pathway tsn00270
Class: Metabolism > Amino acid metabolism

Cysteine and methionine are sulfur-containing amino acids. Cysteine is synthesized from serine through different pathways in different organism groups. In bacteria and plants, cysteine is converted from serine (via acetylserine) by transfer of hydrogen sulfide. In animals, methionine-derived homocysteine is used as sulfur source and its condensation product with serine (cystathionine) is converted to cysteine. Cysteine is metabolized to pyruvate in multiple routes. Methionine is an essential amino acid, which animals cannot synthesize. In bacteria and plants, methionine is synthesized from aspartate. S-Adenosylmethionine (SAM), synthesized from methionine and ATP, is a methyl group donor in many important transfer reactions including DNA methylation for regulation of gene expression. SAM may also be used to regenerate methionine in the methionine salvage pathway.

## Modules complete in this genome
Methionine biosynthesis, aspartate => homoserine => methionine (M00017)

## Related pathways
Glycolysis / Gluconeogenesis; Alanine, aspartate and glutamate metabolism; Glycine, serine and threonine metabolism; Valine, leucine and isoleucine biosynthesis; Taurine and hypotaurine metabolism; Glutathione metabolism; Pyruvate metabolism; Propanoate metabolism; Pantothenate and CoA biosynthesis; Terpenoid backbone biosynthesis; Sulfur metabolism
